One subsystem of EMBL GEMs Desulfosporosinus acididurans M1, a genome-scale metabolic model of Desulfosporosinus acididurans M1: 7 reactions and 9 genes.
The model file names no subsystems; reactions are grouped by the subsystem or pathway that their identifiers have in BiGG, VMH, KEGG or MetaCyc, so a group may be only a fragment of its pathway.

1. Alanine glyoxylate aminotransferase  irreversible, EC 2.6.1.44
   L-Alanine + Glyoxylate <=> Glycine + Pyruvate  (cytosol)
   Genes: WP_047811617.1

2. Glycine hydroxymethyltransferase, reversible, EC 2.1.2.1
   L-Serine + 5,6,7,8-Tetrahydrofolate <=> Glycine + H2O + 5,10-Methylenetetrahydrofolate  (cytosol)
   Genes: WP_047808911.1

3. Glycerate kinase, EC 2.7.1.31
   ATP + (R)-Glycerate => D-Glycerate 2-phosphate + ADP + H+  (cytosol)
   Genes: WP_047808307.1

4. Phosphoglycerate dehydrogenase, EC 1.1.1.95
   3-Phospho-D-glycerate + NAD+ => 3-Phosphohydroxypyruvate + H+ + NADH  (cytosol)
   Genes: WP_047808827.1

5. Phosphoserine transaminase, EC 2.6.1.52
   3-Phosphohydroxypyruvate + L-Glutamate => 2-Oxoglutarate + O-Phospho-L-serine  (cytosol)
   Genes: WP_047808828.1

6. Phosphoserine phosphatase (L-serine), EC 3.1.3.3
   H2O + O-Phospho-L-serine => Phosphate + L-Serine  (cytosol)
   Genes: WP_047808267.1

7. L-serine deaminase, EC 4.3.1.19
   L-Serine => Ammonium + Pyruvate  (cytosol)
   Genes: WP_047811741.1 or (WP_047811113.1 and WP_047811114.1)

Genes: WP_047811617.1, WP_047808911.1, WP_047808307.1, WP_047808827.1, WP_047808828.1, WP_047808267.1, WP_047811741.1, WP_047811113.1, WP_047811114.1

Subsystem: Glycine and Serine Metabolism